Pathway: Galactose metabolism - Rhodospirillum rubrum ATCC 11170
KEGG pathway rru00052
Organism: Rhodospirillum rubrum ATCC 11170 (Prokaryotes > Bacteria > Alphaproteobacteria > Rhodospirillum)
Derived from the reference map by orthology, which does not show that the pathway is active here.
Class: Metabolism > Carbohydrate metabolism

Reactions:
* UDP-alpha-D-galactose <=> UDP-glucose. UDP-glucose <=> UDP-alpha-D-galactose (R00291, EC 5.1.3.2). Catalysed by UDP-glucose 4-epimerase: Rru_A3108, Rru_B0006.
* D-Tagatose 6-phosphate <=> D-Tagatose 1,6-bisphosphate. D-Tagatose 6-phosphate + ATP <=> D-Tagatose 1,6-bisphosphate + ADP (R03236, EC 2.7.1.11). Catalysed by ATP-dependent phosphofructokinase / diphosphate-dependent phosphofructokinase: Rru_A1047, Rru_A3407.
* alpha-D-Glucose <=> alpha-D-Glucose 6-phosphate. ATP + alpha-D-Glucose <=> ADP + alpha-D-Glucose 6-phosphate (R01786, EC 2.7.1.2). Catalysed by glucokinase: Rru_A2486.
* Sucrose => D-Glucose + D-Fructose. Sucrose + H2O <=> D-Fructose + D-Glucose (R00801, EC 3.2.1.20). Catalysed by alpha-glucosidase: Rru_A2294.
* D-Glucose 1-phosphate <=> UDP-glucose. UTP + D-Glucose 1-phosphate <=> Diphosphate + UDP-glucose (R00289, EC 2.7.7.9). Catalysed by UTP--glucose-1-phosphate uridylyltransferase: Rru_A2117.
* D-Glucose 1-phosphate <=> alpha-D-Glucose 6-phosphate (R00959, EC 5.4.2.2). Catalysed by phosphoglucomutase: Rru_A2115.

Compounds on the reference map, across all species:
UDP-glucose; D-Glucose; UDP-alpha-D-galactose; D-Fructose 6-phosphate; Sucrose; D-Fructose; D-Glucose 1-phosphate; Glycerone phosphate; Glycerol; D-Glyceraldehyde 3-phosphate; D-Galactose; myo-Inositol; D-Mannose; Lactose; alpha-D-Glucose; alpha-D-Galactose 1-phosphate; Raffinose; D-Glyceraldehyde; alpha-D-Glucose 6-phosphate; D-Sorbitol; D-Tagatose; D-Galactonate; alpha-D-Galactose; D-Tagatose 6-phosphate; D-Galactose 6-phosphate; N-Acetyl-D-galactosamine; 2-Dehydro-3-deoxy-D-galactonate; alpha-D-Galactosyl-(1->3)-1D-myo-inositol; 2-Dehydro-3-deoxy-6-phospho-D-galactonate; Stachyose; Galactitol; D-Galactosamine; D-Galactono-1,5-lactone; D-Galactono-1,4-lactone; UDP-alpha-D-galactofuranose; D-Tagatose 1,6-bisphosphate; Lactose 6'-phosphate; Melibiitol; Epimelibiose; 3-beta-D-Galactosyl-sn-glycerol; Melibiose; D-Gal alpha 1->6D-Gal alpha 1->6D-Glucose; Galactan; Galactitol 1-phosphate; N-Acetyl-D-galactosamine 6-phosphate; D-Galactosamine 6-phosphate
